Organism: Rattus norvegicus (translated from human by orthology)
Evidence: text mining, prediction, high-throughput screens or automatic expansion of pathway diagrams; not curated as such by hand

Text-mined or predicted regulation:
1. E2f4 regulates transcription of [this gene product] [PAZAR, DoRothEA confidence D; PMID 21247883]
2. Transcription factors without a cited paper, each regulates transcription of [this gene product]: A0A8I5ZMQ8, Egr1, Esr1, Ets1, Fos, Foxa1, Gata3, Hnf4a, Spi1, Tfap2c, Zfp263 [PAZAR, DoRothEA confidence D]; A6HTZ6, A6JMJ5, Maz, Mynn, Nfkb1, Nr1h2, Snai2 [ReMap, DoRothEA confidence D]; Rela [HOCOMOCO, ReMap, DoRothEA confidence C]; Zeb1 [ENCODE-proximal, ReMap, DoRothEA confidence D]

Target: Zc3h12a
Identifier: A0JPN4
Protein name: Endoribonuclease ZC3H12A